# Sulfur relay system - Tenacibaculum finnmarkense
KEGG pathway tfi04122
Organism: Tenacibaculum finnmarkense (Prokaryotes > Bacteria > Bacteroidota > Tenacibaculum)
The steps and any description are KEGG's general ones. This genome's genes are matched to them by orthology.
Only part of this genome's gene assignments is listed here.
Class: Genetic Information Processing > Folding, sorting and degradation

Ubiquitin and ubiquitin-like proteins (Ubls) are signalling messengers that control many cellular functions, such as cell proliferation, apoptosis, and DNA repair. It is suggested that Ub-protein modification evolved from prokaryotic sulfurtransfer systems. Molybdenum cofactor (Moco) and thiamin are sulfur-containing cofactors whose biosynthesis includes a key sulfur transfer step that uses unique sulfur carrier proteins, MoaD and ThiS. Ubiquitin, MoaD, and ThiS are all structurally related proteins whose C-termini are activated through adenylation by homologous E1-like enzymes. s2T biosynthesis may share similar chemistry with Moco and thiamin synthesis. In Saccharomyces cerevisiae, Urm1 and Uba4 function as part of a ubl protein conjugation system, though they have sequence homology to bacterial sulfur-transfer enzymes and the ability to function in sulfur transfer.

## Genes
- mnmA (PJJ26_08635): tRNA-uridine 2-sulfurtransferase [K00566; EC 2.8.1.13]
- thiS (PJJ26_04455): sulfur carrier protein [K03154]
- moaC (PJJ26_00845): cyclic pyranopterin monophosphate synthase [K03637; EC 4.6.1.17]
- moaA (PJJ26_00855): GTP 3',8-cyclase [K03639; EC 4.1.99.22]
